Organism: Agelaius phoeniceus. Proteins placed by automatic annotation (unreviewed entries).

Sub-pathway: selenocysteinyl-tRNA(Sec) from L-seryl-tRNA(Sec) (archaeal/eukaryal route)
Step 2 of 2: O-phospho-L-seryl-tRNA(Sec):L-selenocysteinyl-tRNA synthase (EC 2.9.1.2). Genes: Sepsecs (AGEPHO_R06211, A0A7K7JGL7)
  O-phospho-L-seryl-tRNA(Sec) + selenophosphate + H2O = L-selenocysteinyl-tRNA(Sec) + 2 phosphate [RHEA:25041]

Pathway: selenocysteinyl-tRNA(Sec) biosynthesis (aminoacyl-trna biosynthesis) in Agelaius phoeniceus.
